A KEGG organism pathway
Organism: Streptomyces drozdowiczii (Prokaryotes > Bacteria > Actinomycetota > Streptomyces)
The steps and any description are KEGG's general ones. This genome's genes are matched to them by orthology.

[Reactions]
  L-Selenocysteine => L-Alanine + Hydrogen selenide. L-Selenocysteine + Reduced acceptor <=> Hydrogen selenide + L-Alanine + Acceptor (R03599, EC 4.4.1.16). Catalysed by cysteine desulfurase / selenocysteine lyase: NEH16_24565.
  Selenate => Adenylyl selenate. ATP + Selenate <=> Diphosphate + Adenylyl selenate (R04929, EC 2.7.7.4). Catalysed by sulfate adenylyltransferase subunit 1: NEH16_05455; sulfate adenylyltransferase subunit 2: cysD (NEH16_05450).
  Se-Methyl-L-selenocysteine => Methaneselenol. Se-Methyl-L-selenocysteine + H2O <=> Pyruvate + Ammonia + Methaneselenol (R09366, EC 4.4.1.1). Catalysed by cystathionine gamma-lyase: NEH16_15690.
  L-Selenocysteine => L-Selenocystathionine. O-Phosphorylhomoserine + L-Selenocysteine <=> L-Selenocystathionine + Orthophosphate (R04944, EC 2.5.1.48). Catalysed by cystathionine gamma-synthase: NEH16_11580.
  L-Selenocystathionine => Selenohomocysteine. L-Selenocystathionine + H2O <=> Selenohomocysteine + Ammonia + Pyruvate (R04941, EC 4.4.1.13). Catalysed by cysteine-S-conjugate beta-lyase: NEH16_16855.
  Selenohomocysteine => L-Selenomethionine. Selenohomocysteine + 5-Methyltetrahydropteroyltri-L-glutamate <=> L-Selenomethionine + Tetrahydropteroyltri-L-glutamate (R09365, EC 2.1.1.13, 2.1.1.14). Catalysed by 5-methyltetrahydrofolate--homocysteine methyltransferase: metH (NEH16_32420); 5-methyltetrahydropteroyltriglutamate--homocysteine methyltransferase: metE (NEH16_02820).
  L-Selenomethionine => Methaneselenol. L-Selenomethionine + H2O <=> Methaneselenol + Ammonia + 2-Oxobutanoate (R04770, EC 4.4.1.1, 4.4.1.11). Catalysed by cystathionine gamma-lyase: NEH16_15690; methionine-gamma-lyase: NEH16_27600.
  L-Selenomethionine => Selenomethionyl-tRNA(Met). ATP + L-Selenomethionine + tRNA(Met) <=> AMP + Diphosphate + Selenomethionyl-tRNA(Met) (R04773, EC 6.1.1.10). Catalysed by methionyl-tRNA synthetase: metG (NEH16_09230).
  L-Selenocysteine => L-Selenocystathionine. O-Succinyl-L-homoserine + L-Selenocysteine <=> L-Selenocystathionine + Succinate (R04946, EC 2.5.1.48). Catalysed by cystathionine gamma-synthase: NEH16_11580.
  Selenite => Hydrogen selenide. Hydrogen selenide + 3 NADP+ + 3 H2O <=> Selenite + 3 NADPH + 5 H+ (R03596, EC 1.8.1.9). Catalysed by thioredoxin reductase (NADPH): trxB (NEH16_15840).
  Methylselenic acid => Methaneselenol. 2 NADPH + 2 H+ + Methylselenic acid <=> 2 NADP+ + 2 H2O + Methaneselenol (R09372, EC 1.8.1.9). Catalysed by thioredoxin reductase (NADPH): trxB.

Name of this pathway: Selenocompound metabolism - Streptomyces drozdowiczii
KEGG pathway sdrz00450
Class: Metabolism > Metabolism of other amino acids
